Transcriptional regulation by RUNX1

Organism: Drosophila melanogaster
Source: Reactome R-DME-8878171

Inferred computationally, by protein orthology, from the curated human pathway; names of forms and residue numbers follow that pathway's proteins.

PMID: 9566865, 19235904, 22150309, 21091910, 23045283, 12732176, 23148227, 12217689, 16024660, 15156186, 11257229, 19350569, 22201794, 24449215, 26165925, 16446141, 16446143, 15213471, 16446142, 23442798, 25123279, 21906677, 23613270

Part of: Generic Transcription Pathway
Sub-pathways:
- RUNX1 regulates transcription of genes involved in differentiation of HSCs
- RUNX1 regulates transcription of genes involved in differentiation of myeloid cells
- Regulation of RUNX1 Expression and Activity
- RUNX1 and FOXP3 control the development of regulatory T lymphocytes (Tregs)
- RUNX1 regulates transcription of genes involved in interleukin signaling
- RUNX1 regulates transcription of genes involved in differentiation of keratinocytes
- RUNX1 regulates transcription of genes involved in BCR signaling
- RUNX1 regulates estrogen receptor mediated transcription
- RUNX1 interacts with co-factors whose precise effect on RUNX1 targets is not known
- RUNX1 regulates genes involved in megakaryocyte differentiation and platelet function

Participating genes (sub-pathways included) (119): Abl, Art1, Bap111, Bap55, Bap60, Bgb, Bx, CG32152, CG43366, Cdk4, Cdk7, Chi, CtsL1, CtsL3, CtsL4, CycD, CycH, ERR, Eip74EF, FoxP, GATAd, GATAe, Gcn5, HDAC1, HLH3B, Hipk, His2Av, His2B, His3, His3.3A, His3.3B, His4, Lpt, Mat1, Pc, Poxn, Prosalpha1, Prosalpha2, Prosalpha3, Prosalpha4, Prosalpha4T1, Prosalpha4T2, Prosalpha5, Prosalpha6, Prosalpha7, Prosbeta1, Prosbeta2, Prosbeta3, Prosbeta4, Prosbeta5, Prosbeta7, Rbbp5, RpL40, RpS27A, Rpn1, Rpn11, Rpn12, Rpn13, Rpn2, Rpn3, Rpn5, Rpn6, Rpn7, Rpn8, Rpn9, Rpt1, Rpt2, Rpt3, Rpt4, Rpt5, Rpt6, RunxA, RunxB, Samuel, Sce, Scm, Set1, Sin3A, Snr1, Spn100A, Spn27A, Spn31A, Spn42Da, Spn42Db, Spn42Dc, Spn47C, Spn55B, Spn75F, Spn77Ba, Spn77Bb, Spn77Bc, Spn85F, Spn88Ea, Spn88Eb, Su(dx), Ubi-p5E, Ubi-p63E, ash2, brm, da, eg, grn, kni, knrl, lz, mei-P26, mor, nec, nej, osa, p53, polybromo, run, srp, trr, trx, ush, wds, yki